Glyoxylate cycle in Vibrio agarilyticus

Class: Carbohydrate metabolism. Proteins placed by automatic annotation (unreviewed entries).

Sub-pathway: (S)-malate from isocitrate
Step 2 of 2: malate synthase (EC 2.3.3.9). Genes: HGP28_15390 (A0A7X8TTZ9)
  glyoxylate + acetyl-CoA + H2O = (S)-malate + CoA + H(+) [RHEA:18181]
